AGORA2 Helicobacter macacae MIT 99 5501: Methionine and cysteine metabolism
Organism: Helicobacter macacae MIT 99 5501
19 reactions and 17 genes.
Reactions are grouped by the subsystem they have in other AGORA2 strains.

1. Methyltransferase, EC 2.1.1.-
   5 Methyltetrahydropteroyltri L glutamate + S-Adenosyl-L-homocysteine + H+ ⇌ S-Adenosyl-L-methionine + Tetrahydropteroyltri L glutamate  (cytoplasm)
   Genes: HMPREF2086_RS05540

2. O-Acetyl-L-homoserine acetate-lyase, EC 2.5.1.49
   O-Acetyl-L-homoserine + Reduced thioredoxin + thiosulfate(2-) ⇌ Acetate + H+ + L-homocysteine + Sulfite + Oxidized thioredoxin  (cytoplasm)
   Genes: HMPREF2086_RS08335

3. cysteine synthase (Thiosulfate), EC 2.5.1.47
   O-Acetyl-L-serine + Reduced thioredoxin + thiosulfate(2-) ⇌ Acetate + L-cysteine + H+ + Sulfite + Oxidized thioredoxin  (cytoplasm)
   Genes: HMPREF2086_RS00500 or HMPREF2086_RS03685

4. Cysteine Desulfhydrase, EC 4.4.1.1
   L-cysteine + H2O → Hydrogen sulfide + Ammonium + Pyruvate  (cytoplasm)
   Genes: HMPREF2086_RS05410

5. O-acetylhomoserine (thiol)-lyase, EC 2.5.1.49
   O-Acetyl-L-homoserine + Hydrogen sulfide → Acetate + H+ + L-homocysteine  (cytoplasm)
   Genes: HMPREF2086_RS08335

6. Cystathionine Beta-Synthase, EC 4.2.1.22
   L-homocysteine + L-serine → L-cystathionine + H2O  (cytoplasm)
   Genes: HMPREF2086_RS05405

7. Cystathionine G-Lyase, EC 4.4.1.1
   L-cystathionine + H2O → 2-Oxobutanoate + L-cysteine + Ammonium  (cytoplasm)
   Genes: HMPREF2086_RS05410

8. Cysteine Transaminase, EC 2.6.1.1, 2.6.1.3
   2-Oxoglutarate + L-cysteine ⇌ L-glutamate + 3-mercaptopyruvate  (cytoplasm)
   Genes: HMPREF2086_RS01455 or HMPREF2086_RS04910 or HMPREF2086_RS09775

9. O-succinylhomoserine lyase (L-cysteine), EC 2.5.1.48
   L-cysteine + O-Succinyl-L-homoserine → L-cystathionine + H+ + Succinate  (cytoplasm)
   Genes: HMPREF2086_RS08335

10. 5 methyltetrahydropteroyltriglutamate homocysteine S methyltransferase, EC 2.1.1.14
   5 Methyltetrahydropteroyltri L glutamate + L-homocysteine → L-methionine + Tetrahydropteroyltri L glutamate  (cytoplasm)
   Genes: HMPREF2086_RS05540

11. Methionine Adenosyltransferase, EC 2.5.1.6
   ATP + H2O + L-methionine → S-Adenosyl-L-methionine + phosphate + Diphosphate  (cytoplasm)
   Genes: HMPREF2086_RS07395

12. L-methionine-S-oxide reductase, reversible, EC 1.8.4.13, 1.8.4.14
   L-Methionine Sulfoxide + Reduced thioredoxin ⇌ H2O + L-methionine + Oxidized thioredoxin  (cytoplasm)
   Genes: HMPREF2086_RS10265

13. cysteine synthase, EC 2.5.1.47
   O-Acetyl-L-serine + Hydrogen sulfide → Acetate + L-cysteine + H+  (cytoplasm)
   Genes: HMPREF2086_RS03685 or HMPREF2086_RS00500

14. O-succinylhomoserine lyase (H2S), irreversible, EC 4.2.99.9
   Hydrogen sulfide + O-Succinyl-L-homoserine → H+ + L-homocysteine + Succinate  (cytoplasm)
   Genes: HMPREF2086_RS08335

15. homoserine O-succinyltransferase, EC 2.3.1.46
   L-homoserine + Succinyl-CoA → CoA + O-Succinyl-L-homoserine  (cytoplasm)
   Genes: HMPREF2086_RS08320

16. RE3009C
   Phosphoadenosine phosphosulfate + Reduced thioredoxin → 2 H+ + adenosine 3,5-bismonophosphate(4-) + Sulfite + Oxidized thioredoxin  (cytoplasm)
   Genes: HMPREF2086_RS01855 or HMPREF2086_RS01935

17. S-ribosylhomocysteine cleavage enzyme, EC 4.4.1.21
   S-Ribosyl-L-homocysteine → 4,5-dihydroxy-2,3-pentanedione + L-homocysteine  (cytoplasm)
   Genes: HMPREF2086_RS03420

18. Serine acetyltransferase (EC 2.3.1.30)
   Acetyl-CoA + L-serine → O-Acetyl-L-serine + CoA  (cytoplasm)
   Genes: HMPREF2086_RS08755

19. L-Serine Ammonia-Lyase Ec:4.3.1.17
   L-serine → Ammonium + Pyruvate  (cytoplasm)
   Genes: HMPREF2086_RS05355

Genes: HMPREF2086_RS05540, HMPREF2086_RS08335, HMPREF2086_RS05410, HMPREF2086_RS03685, HMPREF2086_RS00500, HMPREF2086_RS01455, HMPREF2086_RS04910, HMPREF2086_RS09775, HMPREF2086_RS05405, HMPREF2086_RS08320, HMPREF2086_RS07395, HMPREF2086_RS10265, HMPREF2086_RS01855, HMPREF2086_RS01935, HMPREF2086_RS03420, HMPREF2086_RS08755, HMPREF2086_RS05355